# Pinene, camphor and geraniol degradation - Niabella ginsenosidivorans
KEGG pathway nia00907
Organism: Niabella ginsenosidivorans (Prokaryotes > Bacteria > Bacteroidota > Niabella)
Derived from the reference map by orthology, which does not show that the pathway is active here.
Class: Metabolism > Metabolism of terpenoids and polyketides

## Reactions
  7-Methyl-3-oxo-6-octenoyl-CoA => 5-Methylhex-4-enoyl-CoA. 7-Methyl-3-oxo-6-octenoyl-CoA + CoA <=> 5-Methylhex-4-enoyl-CoA + Acetyl-CoA (R08091, EC 2.3.1.16). Catalysed by acetyl-CoA acyltransferase: A8C56_02280.
  5-Methyl-3-oxo-4-hexenoyl-CoA => 3-Methylcrotonyl-CoA. 5-Methyl-3-oxo-4-hexenoyl-CoA + CoA <=> 3-Methylcrotonyl-CoA + Acetyl-CoA (R08095, EC 2.3.1.16). Catalysed by acetyl-CoA acyltransferase: A8C56_02280.
  Links (R)-(+)-Citronellal and Citronellate. (R)-(+)-Citronellal + NAD+ + H2O <=> Citronellate + NADH + H+ (R08087, EC 1.2.1.-). Catalysed by citronellol/citronellal dehydrogenase: A8C56_21915.
  Links (S)-(-)-Citronellal and Citronellate. (S)-(-)-Citronellal + NAD+ + H2O <=> Citronellate + NADH + H+ (R08096, EC 1.2.1.-). Catalysed by citronellol/citronellal dehydrogenase: A8C56_21915.
  Links beta-Citronellol and (R)-(+)-Citronellal. beta-Citronellol + NAD+ <=> (R)-(+)-Citronellal + NADH + H+ (R10125, EC 1.1.1.-). Catalysed by citronellol/citronellal dehydrogenase: A8C56_21915.
  Links (-)-Citronellol and (S)-(-)-Citronellal. (-)-Citronellol + NAD+ <=> (S)-(-)-Citronellal + NADH + H+ (R10126, EC 1.1.1.-). Catalysed by citronellol/citronellal dehydrogenase: A8C56_21915.
